Protein modification > lipidation > glycophosphatidylinositol (GPI) anchor addition > GPI pre-assembly > phosphoethanolamine transferase-I (PIG-N)
Solanum lycopersicum, MapMan bin assignment (PLAZA 5.0)

Identifier: 18.3.4.1.6
Parent bin: Protein modification > lipidation > glycophosphatidylinositol (GPI) anchor addition > GPI pre-assembly

Genes assigned to this bin (1):
- LOC101244825 (uncharacterized LOC101244825)
